Organism: Populus alba x Populus glandulosa

Ligands in cell-cell communication lists:
1. Pag.A11G001731.11.v3.1: listed by PlantPhoneDB; from orthologs
2. Pag.A11G001731.6.v3.1: listed by PlantPhoneDB; from orthologs
3. Pag.A11G001731.8.v3.1: listed by PlantPhoneDB; from orthologs
4. Pag.A11G001744.14.v3.1: listed by PlantPhoneDB; from orthologs

Receptor: Pag.A01G003293.4.v3.1